Urate degradation in Phoenicopterus ruber ruber

Class: Purine metabolism. Proteins placed by automatic annotation (unreviewed entries).

Sub-pathway: (S)-allantoin from urate
Step 1 of 3: factor independent urate hydroxylase (EC 1.7.3.3). Genes: N337_09948 (A0A091UCA9)
  urate + O2 + H2O = 5-hydroxyisourate + H2O2 [RHEA:21368]
